A KEGG organism pathway
Organism: Haemophilus parainfluenzae (Prokaryotes > Bacteria > other Gammaproteobacteria > Haemophilus)
Genes are placed on KEGG's reference pathway by orthology. The organism may not use every step.

## Genes
* PARA_00970: RNase III [K03685; EC 3.1.26.3]
* PARA_19900: oligoribonuclease [K13288; EC 3.1.-.-]

This pathway is Ribosome biogenesis in eukaryotes - Haemophilus parainfluenzae.
KEGG pathway hpr03008
Class: Genetic Information Processing > Translation
